L-threonine biosynthesis in Pseudovibrio exalbescens

Class: Amino-acid biosynthesis. Proteins placed by automatic annotation (unreviewed entries).

Sub-pathway: L-threonine from L-aspartate
Step 1 of 5: aspartate kinase (EC 2.7.2.4). Genes: A3843_05735 (A0A1U7JJN5)
  L-aspartate + ATP = 4-phospho-L-aspartate + ADP [RHEA:23776]
Step 2 of 5: aspartate-semialdehyde dehydrogenase (EC 1.2.1.11). Genes: asd (A3843_09930, A0A1U7JGY9)
  L-aspartate 4-semialdehyde + phosphate + NADP(+) = 4-phospho-L-aspartate + NADPH + H(+) [RHEA:24284]
Step 4 of 5: homoserine kinase (EC 2.7.1.39). Genes: thrB (A3843_17710, A0A1U7JCP4)
  L-homoserine + ATP = O-phospho-L-homoserine + ADP + H(+) [RHEA:13985]
Step 5 of 5: threonine synthase (EC 4.2.3.1). Genes: A3843_17680 (A0A1U7JDF8)
  O-phospho-L-homoserine + H2O = L-threonine + phosphate [RHEA:10840]

Not placed at a step:
Other members. Genes: A3843_13435 (A0A1U7JFU3)
